Organism: Piscinibacter aquaticus. Proteins placed by automatic annotation (unreviewed entries).

Sub-pathway: isopentenyl diphosphate from 1-deoxy-D-xylulose 5-phosphate
Step 4 of 6: 2-C-methyl-D-erythritol 2,4-cyclodiphosphate synthase (EC 4.6.1.12). Genes: ispF (FSC37_10610, A0A5C6TZS7)
  4-CDP-2-C-methyl-D-erythritol 2-phosphate = 2-C-methyl-D-erythritol 2,4-cyclic diphosphate + CMP [RHEA:23864]
Step 6 of 6: 4-hydroxy-3-methylbut-2-enyl diphosphate reductase (EC 1.17.7.4). Genes: ispH (FSC37_12585, A0A5C6U399)
  isopentenyl diphosphate + 2 oxidized [2Fe-2S]-[ferredoxin] + H2O = (2E)-4-hydroxy-3-methylbut-2-enyl diphosphate + 2 reduced [2Fe-2S]-[ferredoxin] + 2 H(+) [RHEA:24488]
  dimethylallyl diphosphate + 2 oxidized [2Fe-2S]-[ferredoxin] + H2O = (2E)-4-hydroxy-3-methylbut-2-enyl diphosphate + 2 reduced [2Fe-2S]-[ferredoxin] + 2 H(+) [RHEA:24825]

Pathway: isopentenyl diphosphate biosynthesis via DXP pathway (isoprenoid biosynthesis) in Piscinibacter aquaticus.
